# Protein biosynthesis > organelle machinery > plastidial ribosome > small ribosomal subunit proteome > component psRPS9

Organism: Beta vulgaris
Source: MapMan bin assignment (PLAZA 5.0)

Genes assigned to this bin (1):
- EL10As22g24227

Identifier: 17.7.2.2.9
Parent bin: Protein biosynthesis > organelle machinery > plastidial ribosome > small ribosomal subunit proteome
